Poly-(R)-3-hydroxybutanoate biosynthesis in Bacillus cereus ATCC 14579

Class: Biopolymer metabolism. Proteins placed by automatic annotation (unreviewed entries).

Member. Genes: BC_1318 (Q81G90)
  (3R)-3-hydroxybutanoyl-CoA + [(3R)-hydroxybutanoate](n) = [(3R)-hydroxybutanoate](n+1) + CoA [RHEA:15405]
